HDR through Homologous Recombination (HRR) or Single Strand Annealing (SSA)

Organism: Caenorhabditis elegans
Source: Reactome R-CEL-5693567

Inferred computationally, by protein orthology, from the curated human pathway; names of forms and residue numbers follow that pathway's proteins.

PMID: 20965415

Parent pathway: Homology Directed Repair
Contains the pathways:
- Processing of DNA double-strand break ends (followed by: HDR through Homologous Recombination (HRR))
- HDR through Homologous Recombination (HRR)

Participating genes (sub-pathways included) (4): chk-1, com-1, rad-51, sir-2.4